One subsystem of Gut microbiome atlas model msp_1030, a genome-scale metabolic model of unclassified Oscillospiraceae (metagenomic species pangenome msp_1030): 3 reactions.
The model file names no subsystems; reactions are grouped by the subsystem or pathway that their identifiers have in BiGG, VMH, KEGG or MetaCyc, so a group may be only a fragment of its pathway.

1. S-Adenosyl-L-methionine:zymosterol C-methyltransferase, EC 2.1.1.41
   S-Adenosyl-L-methionine + Zymosterol => S-Adenosyl-homocysteine + H+ + Fecosterol  (cytosol)

2. S-adenosyl-L-methionine:24-methylenelophenol C-methyltransferase, EC 2.1.1.143
   S-Adenosyl-L-methionine + 24-Methylene lophenol => S-Adenosyl-homocysteine + H+ + 24-Ethylidene lophenol  (cytosol)

3. rxn07312, EC 2.1.1.41
   S-Adenosyl-L-methionine + Cycloartenol => S-Adenosyl-homocysteine + H+ + 24-Methylenecycloartanol  (cytosol)

Subsystem: Steroid biosynthesis